Tetrahydrofolate biosynthesis in Akkermansia muciniphila ATCC BAA-835

Class: Cofactor biosynthesis. Proteins placed by automatic annotation (unreviewed entries).

Sub-pathway: 7,8-dihydrofolate from 2-amino-4-hydroxy-6-hydroxymethyl-7,8-dihydropteridine diphosphate and 4-aminobenzoate
Step 1 of 2: dihydropteroate synthase (EC 2.5.1.15). Genes: Amuc_1386 (B2UKT7)
  (7,8-dihydropterin-6-yl)methyl diphosphate + 4-aminobenzoate = 7,8-dihydropteroate + diphosphate [RHEA:19949]

Sub-pathway: 5,6,7,8-tetrahydrofolate from 7,8-dihydrofolate
Step 1 of 1: dihydrofolate reductase (EC 1.5.1.3). Genes: Amuc_2031 (B2UP70)
  (6S)-5,6,7,8-tetrahydrofolate + NADP(+) = 7,8-dihydrofolate + NADPH + H(+) [RHEA:15009]

Not placed at a step:
Other members. Genes: Amuc_0256 (B2UMF0)
